A KEGG organism pathway
Organism: Fusarium musae (Eukaryotes > Fungi > Ascomycetes > Sordariomycetes)
Genes are placed on KEGG's reference pathway by orthology. The organism may not use every step.

## Reactions
* 2-Oxo-3-hydroxy-4-phosphobutanoate <=> O-Phospho-4-hydroxy-L-threonine. O-Phospho-4-hydroxy-L-threonine + 2-Oxoglutarate <=> 2-Oxo-3-hydroxy-4-phosphobutanoate + L-Glutamate (R05085, EC 2.6.1.52). Catalysed by phosphoserine aminotransferase: J7337_006915.
* Pyridoxine phosphate => Pyridoxal phosphate. Pyridoxine phosphate + Oxygen <=> Hydrogen peroxide + Pyridoxal phosphate (R00278, EC 1.4.3.5). Catalysed by pyridoxamine 5'-phosphate oxidase: J7337_004200.
* D-Ribose 5-phosphate + D-Glyceraldehyde 3-phosphate + L-Glutamine => Pyridoxal phosphate. D-Ribose 5-phosphate + D-Glyceraldehyde 3-phosphate + L-Glutamine <=> Pyridoxal phosphate + L-Glutamate + 3 H2O + Orthophosphate (R10089, EC 4.3.3.6). Catalysed by pyridoxal 5'-phosphate synthase pdxS subunit: PDX1 (J7337_004748); pyridoxal 5'-phosphate synthase pdxT subunit: J7337_004749.
* O-Phospho-4-hydroxy-L-threonine => 4-Hydroxy-L-threonine. O-Phospho-4-hydroxy-L-threonine + H2O <=> 4-Hydroxy-L-threonine + Orthophosphate (R05086, EC 4.2.3.1). Catalysed by threonine synthase: J7337_004810.
* Pyridoxine <=> Pyridoxal. Pyridoxine + NADP+ <=> Pyridoxal + NADPH + H+ (R01708, EC 1.1.1.65). Catalysed by pyridoxine 4-dehydrogenase: J7337_001108, J7337_002632.
* Pyridoxal => Pyridoxal phosphate. ATP + Pyridoxal <=> ADP + Pyridoxal phosphate (R00174, EC 2.7.1.35). Catalysed by pyridoxine kinase: J7337_000831.
* Pyridoxine <=> Pyridoxal. Pyridoxine + Oxygen <=> Pyridoxal + Hydrogen peroxide (R01711, EC 1.4.3.5). Catalysed by pyridoxamine 5'-phosphate oxidase: J7337_004200.
* Pyridoxine => Pyridoxine phosphate. ATP + Pyridoxine <=> ADP + Pyridoxine phosphate (R01909, EC 2.7.1.35). Catalysed by pyridoxine kinase: J7337_000831.
* Pyridoxamine phosphate => Pyridoxal phosphate. Pyridoxamine phosphate + H2O + Oxygen <=> Pyridoxal phosphate + Ammonia + Hydrogen peroxide (R00277, EC 1.4.3.5). Catalysed by pyridoxamine 5'-phosphate oxidase: J7337_004200.
* Pyridoxamine <=> Pyridoxal. Pyridoxamine + H2O + Oxygen <=> Pyridoxal + Ammonia + Hydrogen peroxide (R01710, EC 1.4.3.5). Catalysed by pyridoxamine 5'-phosphate oxidase: J7337_004200.
* Pyridoxamine => Pyridoxamine phosphate. ATP + Pyridoxamine <=> ADP + Pyridoxamine phosphate (R02493, EC 2.7.1.35). Catalysed by pyridoxine kinase: J7337_000831.

The pathway described above: Vitamin B6 metabolism - Fusarium musae
KEGG pathway fmu00750
Class: Metabolism > Metabolism of cofactors and vitamins

## Modules complete in this genome
* Pyridoxal phosphate biosynthesis, R5P + glyceraldehyde-3P + glutamine => pyridoxal-P (M00916)
